Organism: endosymbiont of Bathymodiolus septemdierum str. Myojin knoll. Proteins placed by automatic annotation (unreviewed entries).

Sub-pathway: XMP from IMP
Step 1 of 1: IMP dehydrogenase (EC 1.1.1.205). Genes: guaB (BSEPE_0530, A0A0P0UQQ4)
  IMP + NAD(+) + H2O = XMP + NADH + H(+) [RHEA:11708]

Pathway: XMP biosynthesis via de novo pathway (purine metabolism) in endosymbiont of Bathymodiolus septemdierum str. Myojin knoll.
